FMN biosynthesis in Geodermatophilus tzadiensis

Class: Cofactor biosynthesis. Proteins placed by automatic annotation (unreviewed entries).

Sub-pathway: FMN from riboflavin (ATP route)
Step 1 of 1: riboflavin kinase (EC 2.7.1.26); FAD synthase (EC 2.7.7.2). Genes: LY71_1157 (A0A2T0TIS3)
  riboflavin + ATP = FMN + ADP + H(+) [RHEA:14357]
  FMN + ATP + H(+) = FAD + diphosphate [RHEA:17237]
